Hexose metabolism in Ficedula albicollis

Class: Carbohydrate metabolism. Proteins placed by automatic annotation (unreviewed entries).

Member: aldose 1-epimerase (EC 5.1.3.3). Genes: GALM (U3JI46)
  alpha-D-glucose = beta-D-glucose [RHEA:10264]
  alpha-D-galactose = beta-D-galactose [RHEA:28675]
Member: hexokinase (EC 2.7.1.1); glucokinase (EC 2.7.1.2). Genes: HK3 (U3K1W1), HK1 (U3KFA9), HKDC1 (A0A803VK73)
  D-glucose + ATP = D-glucose 6-phosphate + ADP + H(+) [RHEA:17825]
  a D-hexose + ATP = a D-hexose 6-phosphate + ADP + H(+) [RHEA:22740]
Member: hexokinase (EC 2.7.1.1); glucokinase (EC 2.7.1.2). Genes: LOC101810322 (U3JBK4), HKDC1 (U3KFA6)
  D-glucose + ATP = D-glucose 6-phosphate + ADP + H(+) [RHEA:17825]
  a D-hexose + ATP = a D-hexose 6-phosphate + ADP + H(+) [RHEA:22740]
  D-fructose + ATP = D-fructose 6-phosphate + ADP + H(+) [RHEA:16125]
Member: hexokinase (EC 2.7.1.1); glucokinase (EC 2.7.1.2). Genes: GCK (U3JBB1), HK3 (A0A803VN48)
  D-glucose + ATP = D-glucose 6-phosphate + ADP + H(+) [RHEA:17825]
  a D-hexose + ATP = a D-hexose 6-phosphate + ADP + H(+) [RHEA:22740]
  D-fructose + ATP = D-fructose 6-phosphate + ADP + H(+) [RHEA:16125]
  D-mannose + ATP = D-mannose 6-phosphate + ADP + H(+) [RHEA:11028]
